MapMan bin: Coenzyme metabolism > tetrahydrofolate metabolism > bifunctional dihydropterin diphosphokinase and dihydropteroate synthase
Species: Malus domestica
Database: MapMan bin assignment (PLAZA 5.0)
Identifier: 7.5.3
Parent bin: Coenzyme metabolism > tetrahydrofolate metabolism

Genes assigned to this bin (2):
- MD06G1024100
- MD16G1281400
